Tricarboxylic acid cycle in Salinispira pacifica

Class: Carbohydrate metabolism. Proteins placed by automatic annotation (unreviewed entries).

Sub-pathway: isocitrate from oxaloacetate
Step 1 of 2: citrate synthase (unknown stereospecificity) (EC 2.3.3.16); citrate (Si)-synthase (EC 2.3.3.1). Genes: L21SP2_2103 (V5WIL7), L21SP2_2870 (V5WKD7)
  oxaloacetate + acetyl-CoA + H2O = citrate + CoA + H(+) [RHEA:16845]

Sub-pathway: succinate from succinyl-CoA (ligase route)
Step 1 of 1: succinate--CoA ligase (ADP-forming) (EC 6.2.1.5); succinate--CoA ligase (GDP-forming) (EC 6.2.1.4). Genes: sucD (L21SP2_2874, V5WK78), sucC (L21SP2_2875, V5WKE3)
  succinate + ATP + CoA = succinyl-CoA + ADP + phosphate [RHEA:17661]
  GTP + succinate + CoA = succinyl-CoA + GDP + phosphate [RHEA:22120]

Sub-pathway: fumarate from succinate (eukaryal route)
Step 1 of 1: succinate dehydrogenase (EC 1.3.5.1). Genes: L21SP2_2877 (V5WKQ3)
  a quinone + succinate = fumarate + a quinol [RHEA:40523]

Sub-pathway: (S)-malate from fumarate
Step 1 of 1: fumarate hydratase (EC 4.2.1.2). Genes: fumC (L21SP2_2867, V5WKP3)
  (S)-malate = fumarate + H2O [RHEA:12460]
